# Nucleotide metabolism > pyrimidines > salvage pathway

Organism: Micromonas commoda
Source: MapMan bin assignment (PLAZA 5.0)

Nucleotide metabolism > pyrimidines > salvage pathway > uridine/cytidine kinase (UCK) (1):
- MCO05G737

Nucleotide metabolism > pyrimidines > salvage pathway > uracil phosphoribosyltransferase (UPP) (1):
MCO15G321

Identifier: 6.2.2
Parent bin: Nucleotide metabolism > pyrimidines
Child terms with annotated genes: Nucleotide metabolism > pyrimidines > salvage pathway > uridine/cytidine kinase (UCK) (1); Nucleotide metabolism > pyrimidines > salvage pathway > uracil phosphoribosyltransferase (UPP) (1)
